Riboflavin metabolism - Caloranaerobacter azorensis
KEGG pathway cazo00740
Organism: Caloranaerobacter azorensis (Prokaryotes > Bacteria > other Bacillota > Caloranaerobacter)
Genes are placed on KEGG's reference pathway by orthology. The organism may not use every step.
Class: Metabolism > Metabolism of cofactors and vitamins

[Reactions]
* GTP => 2,5-Diamino-6-(5-phospho-D-ribosylamino)pyrimidin-4(3H)-one. GTP + 4 H2O <=> Formate + 2,5-Diamino-6-(5-phospho-D-ribosylamino)pyrimidin-4(3H)-one + 2 Orthophosphate (R00425, EC 3.5.4.25). Catalysed by 3,4-dihydroxy 2-butanone 4-phosphate synthase / GTP cyclohydrolase II: G3A45_10865.
* 2,5-Diamino-6-(5-phospho-D-ribosylamino)pyrimidin-4(3H)-one => 5-Amino-6-(5'-phosphoribosylamino)uracil. 2,5-Diamino-6-(5-phospho-D-ribosylamino)pyrimidin-4(3H)-one + H2O <=> 5-Amino-6-(5'-phosphoribosylamino)uracil + Ammonia (R03459, EC 3.5.4.26). Catalysed by diaminohydroxyphosphoribosylaminopyrimidine deaminase / 5-amino-6-(5-phosphoribosylamino)uracil reductase: ribD (G3A45_10855).
* 5-Amino-6-(5'-phosphoribosylamino)uracil => 5-Amino-6-(5'-phospho-D-ribitylamino)uracil. 5-Amino-6-(5'-phospho-D-ribitylamino)uracil + NADP+ <=> 5-Amino-6-(5'-phosphoribosylamino)uracil + NADPH + H+ (R03458, EC 1.1.1.193). Catalysed by diaminohydroxyphosphoribosylaminopyrimidine deaminase / 5-amino-6-(5-phosphoribosylamino)uracil reductase: ribD.
* D-Ribulose 5-phosphate => L-3,4-Dihydroxybutan-2-one 4-phosphate. D-Ribulose 5-phosphate <=> L-3,4-Dihydroxybutan-2-one 4-phosphate + Formate (R07281, EC 4.1.99.12). Catalysed by 3,4-dihydroxy 2-butanone 4-phosphate synthase / GTP cyclohydrolase II: G3A45_10865.
* 5-Amino-6-(1-D-ribitylamino)uracil + L-3,4-Dihydroxybutan-2-one 4-phosphate => 6,7-Dimethyl-8-(D-ribityl)lumazine. 5-Amino-6-(1-D-ribitylamino)uracil + L-3,4-Dihydroxybutan-2-one 4-phosphate <=> 6,7-Dimethyl-8-(D-ribityl)lumazine + 2 H2O + Orthophosphate (R04457, EC 2.5.1.78). Catalysed by 6,7-dimethyl-8-ribityllumazine synthase: G3A45_10870.
* Riboflavin => FMN. ATP + Riboflavin <=> ADP + FMN (R00549, EC 2.7.1.26). Catalysed by riboflavin kinase / FMN adenylyltransferase: G3A45_01770.
* FMN => FAD. ATP + FMN <=> Diphosphate + FAD (R00161, EC 2.7.7.2). Catalysed by riboflavin kinase / FMN adenylyltransferase: G3A45_01770.
* Dimethylallyl diphosphate => Dimethylallyl phosphate. Dimethylallyl diphosphate + H2O <=> Dimethylallyl phosphate + Orthophosphate (R12896, EC 3.6.1.-). Catalysed by ADP-ribose diphosphatase: G3A45_01085.
